One subsystem of Path2Models BMID000000141515, a genome-scale metabolic model of Vulcanisaeta distributa (strain DSM 14429 / JCM 11212 / NBRC 100878 / IC-017): 7 reactions and 19 genes.
The model assigns no subsystems; reactions are grouped by the KEGG pathway of their KEGG reaction, so a group may be only a fragment of its pathway. Arrows are two-way because the pipeline did not curate directions.

- CoA + acetoacetyl-CoA(4-) <=> 2 acetyl-CoA(4-) in the intracellular. Acetyl-CoA:acetyl-CoA C-acetyltransferase (EC 2.3.1.16, 2.3.1.9), encoded by VDIS_RS01255 [Vdis_0257] or VDIS_RS02690 [Vdis_0552] or VDIS_RS02695 [Vdis_0553] or VDIS_RS08210 [Vdis_1667] or VDIS_RS08720 [Vdis_1768] or VDIS_RS09680 [Vdis_1966] or VDIS_RS11065 [Vdis_2251]. KEGG R00238.
- 2-oxoglutarate + L-2-aminoadipate <=> 2-oxoadipate(2-) + L-glutamate in the intracellular. L-2-aminoadipate:2-oxoglutarate aminotransferase (EC 2.6.1.39), encoded by VDIS_RS06830 [Vdis_1390]. KEGG R01939.
- H2O + L-saccharopine + NAD(+) <=> H(+) + NADH(2-) + allysine zwitterion + L-glutamate in the intracellular. N6-(L-1,3-Dicarboxypropyl)-L-lysine:NAD+ oxidoreductase (EC 1.5.1.9), encoded by MetaCyc_GHT7_61_MONOMER. KEGG R02313.
- H2O + NAD(+) + 4-trimethylammoniobutanal <=> 2 H(+) + NADH(2-) + 4-(trimethylammonio)butanoate in the intracellular. 4-Trimethylammoniobutanal:NAD+ 1-oxidoreductase (EC 1.2.1.3, 1.2.1.47), encoded by VDIS_RS05605 [Vdis_1136]. KEGG R03283.
- H(+) + NADH(2-) + acetoacetyl-CoA(4-) <=> (S)-3-hydroxybutanoyl-CoA(4-) + NAD(+) in the intracellular. (S)-3-Hydroxybutanoyl-CoA:NAD+ oxidoreductase (EC 1.1.1.157, 1.1.1.211, 1.1.1.35), encoded by VDIS_RS01260 [Vdis_0258] or VDIS_RS09470 [Vdis_1924] or VDIS_RS06275 [Vdis_1281]. KEGG R01975.
- H2O + crotonoyl-CoA(4-) <=> (S)-3-hydroxybutanoyl-CoA(4-) in the intracellular. (S)-3-Hydroxybutanoyl-CoA hydro-lyase (EC 4.2.1.-, 4.2.1.116, 4.2.1.17, 4.2.1.55), encoded by VDIS_RS01260 [Vdis_0258] or VDIS_RS09470 [Vdis_1924] or MetaCyc_GHT7_260_MONOMER or MetaCyc_GHT7_764_MONOMER or MetaCyc_GHT7_1251_MONOMER or MetaCyc_GHT7_1620_MONOMER or MetaCyc_GHT7_2233_MONOMER. KEGG R03026.
- H(+) + NADH(2-) + crotonoyl-CoA(4-) <=> butanoyl-CoA + NAD(+) in the intracellular. Butanoyl-CoA:(acceptor) 2,3-oxidoreductase (EC 1.3.1.44, 1.3.8.1, 1.3.99.2), encoded by VDIS_RS07305 [Vdis_1483]. KEGG R01171.

Genes: VDIS_RS01255, VDIS_RS02690, VDIS_RS02695, VDIS_RS08210, VDIS_RS08720, VDIS_RS09680, VDIS_RS11065, VDIS_RS06830, VDIS_RS05605, VDIS_RS01260, VDIS_RS09470, MetaCyc_GHT7_260_MONOMER, MetaCyc_GHT7_764_MONOMER, MetaCyc_GHT7_1251_MONOMER, MetaCyc_GHT7_1620_MONOMER, MetaCyc_GHT7_2233_MONOMER, VDIS_RS06275, VDIS_RS07305, MetaCyc_GHT7_61_MONOMER

Subsystem: Lysine degradation